# Photosynthesis > photophosphorylation > photosystem II > PS-II complex > reaction center complex > component CP47/PsbB

Organism: Salvia bowleyana
Source: MapMan bin assignment (PLAZA 5.0)

Genes assigned to this bin (1):
- SalBow1G7132

Identifier: 1.1.1.2.1.3
Parent bin: Photosynthesis > photophosphorylation > photosystem II > PS-II complex > reaction center complex
